A KEGG organism pathway
Organism: Osmia bicornis bicornis (red mason bee) (Eukaryotes > Animals > Insects > Hymenoptera)
Projected from a reference pathway through KEGG orthologs, so not all of it need apply to this organism.

## Reactions
- 2-Aminoethylphosphonate => CMP-2-aminoethylphosphonate. CTP + 2-Aminoethylphosphonate <=> Diphosphate + CMP-2-aminoethylphosphonate (R04247, EC 2.7.7.14). Catalysed by ethanolamine-phosphate cytidylyltransferase: Pect (114871260).
- CMP-2-aminoethylphosphonate => Diacylglyceryl-2-aminoethylphosphonate. CMP-2-aminoethylphosphonate + 1,2-Diacyl-sn-glycerol <=> CMP + Diacylglyceryl-2-aminoethylphosphonate (R04920, EC 2.7.8.1). Catalysed by ethanolaminephosphotransferase: 114879748; choline/ethanolamine phosphotransferase: bbc (114873119).
- N-Trimethyl-2-aminoethylphosphonate => CMP-N-trimethyl-2-aminoethylphosphonate. CTP + N-Trimethyl-2-aminoethylphosphonate <=> Diphosphate + CMP-N-trimethyl-2-aminoethylphosphonate (R02590, EC 2.7.7.15). Catalysed by choline-phosphate cytidylyltransferase: 114882828.
- CMP-N-trimethyl-2-aminoethylphosphonate => Diacylglyceryl-N-trimethyl-2-aminoethylphosphonate. CMP-N-trimethyl-2-aminoethylphosphonate + 1,2-Diacyl-sn-glycerol <=> CMP + Diacylglyceryl-N-trimethyl-2-aminoethylphosphonate (R04922, EC 2.7.8.2). Catalysed by choline/ethanolamine phosphotransferase: bbc.

Name of this pathway: Phosphonate and phosphinate metabolism - Osmia bicornis bicornis (red mason bee)
KEGG pathway obb00440
Class: Metabolism > Metabolism of other amino acids

Natural products containing carbon-phosphorous bonds, so-called C-P compounds, are derivatives of phosphonate and phosphinate with substitution of alkyl group for hydrogen of phosphorus-hydrogen bonds. C-P compounds have been found in many organisms, but only protists and bacteria, mostly Actinobacteria, have biosynthetic capacity. A common reaction in the biosynthetic pathway is C-P bond forming reaction from phosphoenolpyruvate (PEP) to phosphonopyruvate (PnPy) catalyzed by PEP phosphomutase. 2-Aminoethylphosphonate (AEP) is the most abundant C-P compound in the natural world. AEP derivatives include phosphonoprotein, phosphonoglycan, and phosphonolipid. Other known C-P compounds are bioactive substances used in medicine (antibiotics) and agriculture (herbicide) such as fosfomycin, FR-33289, rhizocticin, and bialaphos.
